MapMan bin: Protein homeostasis > proteolysis > serine-type peptidase activities > S16-class protease (LON)
Species: Oropetium thomaeum
Database: MapMan bin assignment (PLAZA 5.0)
Identifier: 19.4.2.4
Parent bin: Protein homeostasis > proteolysis > serine-type peptidase activities

Genes assigned to this bin (9):
Ot_Chr5_g03604, Ot_Chr4_g01098, Ot_Chr7_g10140, Ot_Chr3_g12462, Ot_Chr7_g13434, Ot_Chr4_g26519, Ot_Chr2_g06562, Ot_Chr4_g08388, Ot_Chr4_g25151
